Pathway: Biotin metabolism - Snodgrassella alvi
KEGG pathway salv00780
Organism: Snodgrassella alvi (Prokaryotes > Bacteria > Betaproteobacteria > Snodgrassella)
The steps and any description are KEGG's general ones. This genome's genes are matched to them by orthology.
Only part of this genome's gene assignments is listed here.
Class: Metabolism > Metabolism of cofactors and vitamins

[Pimeloyl-ACP biosynthesis, BioC-BioH pathway, malonyl-ACP => pimeloyl-ACP (module M00572, complete in this genome)]
(1) Malonyl-[acyl-carrier protein] => Malonyl-[acp] methyl ester. S-Adenosyl-L-methionine + Malonyl-[acyl-carrier protein] <=> S-Adenosyl-L-homocysteine + Malonyl-[acp] methyl ester (R09543, EC 2.1.1.197). Catalysed by malonyl-CoA O-methyltransferase: SALWKB2_2272.
(2) Malonyl-[acp] methyl ester => 3-Ketoglutaryl-[acp] methyl ester. Malonyl-[acp] methyl ester + Malonyl-[acyl-carrier protein] <=> 3-Ketoglutaryl-[acp] methyl ester + CO2 + Acyl-carrier protein (R10115, EC 2.3.1.179, 2.3.1.41). Catalysed by 3-oxoacyl-[acyl-carrier-protein] synthase I: SALWKB2_0438; 3-oxoacyl-[acyl-carrier-protein] synthase II: SALWKB2_0441, SALWKB2_1839.
(3) 3-Ketoglutaryl-[acp] methyl ester => 3-Hydroxyglutaryl-[acp] methyl ester. 3-Ketoglutaryl-[acp] methyl ester + NADPH + H+ <=> 3-Hydroxyglutaryl-[acp] methyl ester + NADP+ (R10116, EC 1.1.1.100). Catalysed by 3-oxoacyl-[acyl-carrier protein] reductase: SALWKB2_0440, SALWKB2_1779.
(4) 3-Hydroxyglutaryl-[acp] methyl ester => Enoylglutaryl-[acp] methyl ester. 3-Hydroxyglutaryl-[acp] methyl ester <=> Enoylglutaryl-[acp] methyl ester + H2O (R10117, EC 4.2.1.59). Catalysed by 3-hydroxyacyl-[acyl-carrier-protein] dehydratase: SALWKB2_0050.
(5) Enoylglutaryl-[acp] methyl ester => Glutaryl-[acp] methyl ester. Enoylglutaryl-[acp] methyl ester + NADPH + H+ <=> Glutaryl-[acp] methyl ester + NADP+ (R10118, EC 1.3.1.10). Catalysed by enoyl-[acyl-carrier protein] reductase I: SALWKB2_1251.
(6) Glutaryl-[acp] methyl ester => 3-Ketopimeloyl-[acp] methyl ester. Glutaryl-[acp] methyl ester + Malonyl-[acyl-carrier protein] <=> 3-Ketopimeloyl-[acp] methyl ester + CO2 + Acyl-carrier protein (R10119, EC 2.3.1.179, 2.3.1.41). Catalysed by 3-oxoacyl-[acyl-carrier-protein] synthase I: SALWKB2_0438; 3-oxoacyl-[acyl-carrier-protein] synthase II: SALWKB2_0441, SALWKB2_1839.
(7) 3-Ketopimeloyl-[acp] methyl ester => 3-Hydroxypimeloyl-[acp] methyl ester. 3-Ketopimeloyl-[acp] methyl ester + NADPH + H+ <=> 3-Hydroxypimeloyl-[acp] methyl ester + NADP+ (R10120, EC 1.1.1.100). Catalysed by 3-oxoacyl-[acyl-carrier protein] reductase: SALWKB2_0440, SALWKB2_1779.
(8) 3-Hydroxypimeloyl-[acp] methyl ester => Enoylpimeloyl-[acp] methyl ester. 3-Hydroxypimeloyl-[acp] methyl ester <=> Enoylpimeloyl-[acp] methyl ester + H2O (R10121, EC 4.2.1.59). Catalysed by 3-hydroxyacyl-[acyl-carrier-protein] dehydratase: SALWKB2_0050.
(9) Enoylpimeloyl-[acp] methyl ester => Pimeloyl-[acyl-carrier protein] methyl ester. Enoylpimeloyl-[acp] methyl ester + NADPH + H+ <=> Pimeloyl-[acyl-carrier protein] methyl ester + NADP+ (R10122, EC 1.3.1.10). Catalysed by enoyl-[acyl-carrier protein] reductase I: SALWKB2_1251.
(10) Pimeloyl-[acyl-carrier protein] methyl ester => Pimeloyl-[acyl-carrier protein]. Pimeloyl-[acyl-carrier protein] methyl ester + H2O <=> Pimeloyl-[acyl-carrier protein] + Methanol (R09725, EC 3.1.1.85). Catalysed by pimeloyl-[acyl-carrier protein] methyl ester esterase: SALWKB2_2271.

[Further reactions]
Dethiobiotin => Biotin. Dethiobiotin + Sulfur donor + 2 S-Adenosyl-L-methionine + 2 e- + 2 H+ <=> Biotin + 2 L-Methionine + 2 5'-Deoxyadenosine (R01078, EC 2.8.1.6). Catalysed by biotin synthase: SALWKB2_1131.
Biotin => Biotinyl-5'-AMP. ATP + Biotin <=> Diphosphate + Biotinyl-5'-AMP (R01074, EC 6.3.4.15). Catalysed by biotin---[acetyl-CoA-carboxylase] ligase / type III pantothenate kinase: SALWKB2_2237.
Biotinyl-5'-AMP => Holo-[carboxylase]. Biotinyl-5'-AMP + Apo-[carboxylase] <=> AMP + Holo-[carboxylase] (R05145, EC 6.3.4.15). Catalysed by biotin---[acetyl-CoA-carboxylase] ligase / type III pantothenate kinase: SALWKB2_2237.

[Modules complete in this genome]
Pimeloyl-ACP biosynthesis, BioC-BioH pathway, malonyl-ACP => pimeloyl-ACP (M00572)
